DNA replication in Deinococcus peraridilitoris DSM 19664

Class: Genetic information processing. Proteins placed by automatic annotation (unreviewed entries).

Member: ribonucleoside-diphosphate reductase (EC 1.17.4.1). Genes: Deipe_1949 (L0A2M7)
  a 2'-deoxyribonucleoside 5'-diphosphate + [thioredoxin]-disulfide + H2O = a ribonucleoside 5'-diphosphate + [thioredoxin]-dithiol [RHEA:23252]
